Organism: Triticum turgidum
Source: MapMan bin assignment (PLAZA 5.0)

Genes assigned to this bin (2):
- TRITD6Av1G021390
- TRITD6Bv1G033160

MapMan bin: Photosynthesis > photophosphorylation > photosystem II > assembly > LHCII-stabilizing factor  (SEP3)
Identifier: 1.1.1.3.23
Parent bin: Photosynthesis > photophosphorylation > photosystem II > assembly
